Protein translocation > chloroplast > inner envelope TIC translocation system > AAA-ATPase motor complex
Brassica napus, MapMan bin assignment (PLAZA 5.0)

Identifier: 23.1.3.4
Parent bin: Protein translocation > chloroplast > inner envelope TIC translocation system
Child terms with annotated genes: Protein translocation > chloroplast > inner envelope TIC translocation system > AAA-ATPase motor complex > FtsH12-FtsHi subcomplex (7); Protein translocation > chloroplast > inner envelope TIC translocation system > AAA-ATPase motor complex > regulatory component YCF2 (7); Protein translocation > chloroplast > inner envelope TIC translocation system > AAA-ATPase motor complex > malate dehydrogenase component (2)

Protein translocation > chloroplast > inner envelope TIC translocation system > AAA-ATPase motor complex > FtsH12-FtsHi subcomplex (7):
C05p50220, A05p33230, A05p45210, A07p27070, C03p61660, C06p29810, A06p31320

Protein translocation > chloroplast > inner envelope TIC translocation system > AAA-ATPase motor complex > regulatory component YCF2 (7):
- BNapus_Darmor_BZH_scaffold_287p00320
- C04p22510
- C06p21350
- C06p23170
- C09p24760
- C09p24770
- C09p24780

Protein translocation > chloroplast > inner envelope TIC translocation system > AAA-ATPase motor complex > malate dehydrogenase component (2):
A06p20100 C03p71710
